Organism: Chlamydomonas reinhardtii
Source: MapMan bin assignment (PLAZA 5.0)

Component (1):
- CHLRE_16g666100v5 (uncharacterized protein)

Component (1):
- CHLRE_01g043500v5 (uncharacterized protein)

MapMan bin: RNA processing > RNA modification > thiolation > CTU1-URM1 pathway > CTU1-CTU2 tRNA thiouridylase complex
Identifier: 16.5.5.1.4
Parent bin: RNA processing > RNA modification > thiolation > CTU1-URM1 pathway
Child terms with annotated genes: RNA processing > RNA modification > thiolation > CTU1-URM1 pathway > CTU1-CTU2 tRNA thiouridylase complex > component CTU1 (1); RNA processing > RNA modification > thiolation > CTU1-URM1 pathway > CTU1-CTU2 tRNA thiouridylase complex > component CTU2 (1)
